# Cytoskeleton organisation > microtubular network > Kinesin microtubule-based motor protein activities > motor protein (Kinesin-U)

Organism: Glycine max
Source: MapMan bin assignment (PLAZA 5.0)

Genes assigned to this bin (6):
LOC100779873, LOC100789455, LOC100793472, LOC100801510, LOC100804612, LOC100806324

Identifier: 20.1.3.13
Parent bin: Cytoskeleton organisation > microtubular network > Kinesin microtubule-based motor protein activities
